Folate Metabolism in Geodermatophilus pulveris DSM 46839
Subsystem of EMBL GEMs Geodermatophilus pulveris DSM 46839, a genome-scale metabolic model of Geodermatophilus pulveris DSM 46839. It holds 15 reactions and 13 genes.
The model file names no subsystems; reactions are grouped by the subsystem or pathway that their identifiers have in BiGG, VMH, KEGG or MetaCyc, so a group may be only a fragment of its pathway.

1. Folate reductase, EC 1.5.1.3
   Nicotinamide adenine dinucleotide phosphate - reduced + Folate => 7,8-Dihydrofolate + Nicotinamide adenine dinucleotide phosphate  (cytosol)
   Genes: WP_089307030.1

2. Glycolaldehyde dehydrogenase, EC 1.2.1.21
   Glycolaldehyde + H2O + Nicotinamide adenine dinucleotide => Glycolate + 2 H+ + Nicotinamide adenine dinucleotide - reduced  (cytosol)
   Genes: WP_089303812.1

3. 2-amino-4-hydroxy-6-hydroxymethyldihydropteridine diphosphokinase
   ATP + 2 Amino 4 hydroxy 6 hydroxymethyl 7 8 dihydropteridine => AMP + H+ + 2 Amino 4 hydroxy 6 hydroxymethyl 7 8 dihydropteridine diphosphate  (cytosol)
   Genes: WP_089306175.1

4. Dihydropteroate synthase, EC 2.5.1.15
   4-Aminobenzoate + 2 Amino 4 hydroxy 6 hydroxymethyl 7 8 dihydropteridine diphosphate => Dihydropteroate + Diphosphate  (cytosol)
   Genes: WP_089306173.1 or WP_089307221.1

5. Aminomethyltransferase, EC 2.1.2.10
   5-Formyltetrahydrofolate + H+ => H2O + 5,10-Methenyltetrahydrofolate  (cytosol)
   Genes: WP_089305444.1

6. Methenyltetrahydrofolate cyclohydrolase, EC 3.5.4.9
   H2O + 5,10-Methenyltetrahydrofolate <=> 10-Formyltetrahydrofolate + H+  (cytosol)
   Genes: WP_089303790.1

7. Formyltetrahydrofolate deformylase, EC 3.5.1.10
   10-Formyltetrahydrofolate + H2O => Formate + H+ + 5,6,7,8-Tetrahydrofolate  (cytosol)
   Genes: WP_089304821.1 or WP_089306492.1

8. Glycine Cleavage System, EC 2.1.2.10
   Glycine + Nicotinamide adenine dinucleotide + 5,6,7,8-Tetrahydrofolate => CO2 + 5,10-Methylenetetrahydrofolate + Nicotinamide adenine dinucleotide - reduced + Ammonium  (cytosol)
   Genes: WP_089304312.1

9. Methylenetetrahydrofolate dehydrogenase (NADP), EC 1.5.1.5
   5,10-Methylenetetrahydrofolate + Nicotinamide adenine dinucleotide phosphate <=> 5,10-Methenyltetrahydrofolate + Nicotinamide adenine dinucleotide phosphate - reduced  (cytosol)
   Genes: WP_089303790.1

10. Tetrahydrofolate aminomethyltransferase, EC 2.1.2.10
   H2O + 5,10-Methenyltetrahydrofolate => 5-Formyltetrahydrofolate + H+  (cytosol)
   Genes: WP_089305480.1

11. 5 formethyltetrahydrofolate cyclo ligase, EC 6.3.3.2
   5-Formyltetrahydrofolate + ATP => ADP + 5,10-Methenyltetrahydrofolate + Phosphate  (cytosol)
   Genes: WP_089306398.1

12. Methylenetetrahydrofolate dehydrogenase  NAD, EC 1.5.1.15
   5,10-Methylenetetrahydrofolate + Nicotinamide adenine dinucleotide => 5,10-Methenyltetrahydrofolate + Nicotinamide adenine dinucleotide - reduced  (cytosol)
   Genes: WP_089303790.1

13. 5,10-methylenetetrahydrofolate reductase (NADH), EC 1.5.1.20
   2 H+ + 5,10-Methylenetetrahydrofolate + Nicotinamide adenine dinucleotide - reduced => 5-Methyltetrahydrofolate + Nicotinamide adenine dinucleotide  (cytosol)
   Genes: WP_089305485.1

14. 5,10-methylenetetrahydrofolate reductase (NADH), EC 1.5.1.20
   H+ + 5,10-Methylenetetrahydrofolate + Nicotinamide adenine dinucleotide - reduced => 5-Methyltetrahydrofolate + Nicotinamide adenine dinucleotide  (cytosol)
   Genes: WP_089305485.1

15. 5 10 methylenetetrahydrofolatereductase  NADPH, EC 1.5.1.20
   2 H+ + 5,10-Methylenetetrahydrofolate + Nicotinamide adenine dinucleotide phosphate - reduced => 5-Methyltetrahydrofolate + Nicotinamide adenine dinucleotide phosphate  (cytosol)
   Genes: WP_089305485.1